# Protein homeostasis > autophagy > phagophore expansion > ATG8-binding cargo receptor activities > cargo receptor protein (ATI1/2)

Organism: Lactuca sativa
Source: MapMan bin assignment (PLAZA 5.0)

Genes assigned to this bin (1):
- Lsat_1_v5_gn_7_4301

Identifier: 19.3.3.1.1
Parent bin: Protein homeostasis > autophagy > phagophore expansion > ATG8-binding cargo receptor activities
